# Pentose phosphate pathway - Molothrus ater (brown-headed cowbird)
KEGG pathway mate00030
Organism: Molothrus ater (brown-headed cowbird) (Eukaryotes > Animals > Birds > Passeriformes)
Derived from the reference map by orthology, which does not show that the pathway is active here.
Only part of this genome's gene assignments is listed here.
Class: Metabolism > Carbohydrate metabolism

[Pentose phosphate pathway, oxidative phase, glucose-6P => ribulose-5P (module M00006, complete in this genome)]
1) beta-D-Glucose 6-phosphate => D-Glucono-1,5-lactone 6-phosphate. beta-D-Glucose 6-phosphate + NADP+ <=> D-Glucono-1,5-lactone 6-phosphate + NADPH + H+ (R02736, EC 1.1.1.363, 1.1.1.49). Catalysed by hexose-6-phosphate dehydrogenase: H6PD (118695039).
2) D-Glucono-1,5-lactone 6-phosphate => 6-Phospho-D-gluconate. D-Glucono-1,5-lactone 6-phosphate + H2O <=> 6-Phospho-D-gluconate (R02035, EC 3.1.1.31). Catalysed by hexose-6-phosphate dehydrogenase: H6PD.
3) 6-Phospho-D-gluconate => D-Ribulose 5-phosphate. 6-Phospho-D-gluconate + NADP+ <=> D-Ribulose 5-phosphate + CO2 + NADPH + H+ (R01528, EC 1.1.1.44). Catalysed by 6-phosphogluconate dehydrogenase: PGD (118694832). Alternatively: 6-Phospho-D-gluconate + NAD+ <=> D-Ribulose 5-phosphate + CO2 + NADH + H+ (R10221, EC 1.1.1.343). Catalysed by 6-phosphogluconate dehydrogenase: PGD.

[Pentose phosphate pathway, non-oxidative phase, fructose-6P => ribose-5P (module M00007, complete in this genome)]
1) D-Fructose 6-phosphate + D-Glyceraldehyde 3-phosphate <=> D-Erythrose 4-phosphate + D-Xylulose 5-phosphate (R01067, EC 2.2.1.1). Catalysed by transketolase: TKT (118691665).
2) D-Erythrose 4-phosphate + D-Fructose 6-phosphate <=> Sedoheptulose 7-phosphate + D-Glyceraldehyde 3-phosphate. Sedoheptulose 7-phosphate + D-Glyceraldehyde 3-phosphate <=> D-Erythrose 4-phosphate + D-Fructose 6-phosphate (R08575, EC 2.2.1.2). Catalysed by transaldolase: TALDO1 (118686856).
3) Sedoheptulose 7-phosphate + D-Glyceraldehyde 3-phosphate <=> D-Ribose 5-phosphate + D-Xylulose 5-phosphate (R01641, EC 2.2.1.1). Catalysed by transketolase: TKT.
4) D-Xylulose 5-phosphate <=> D-Ribulose 5-phosphate. Reaction R01529.
5) D-Ribulose 5-phosphate <=> D-Ribose 5-phosphate. D-Ribose 5-phosphate <=> D-Ribulose 5-phosphate (R01056, EC 5.3.1.6). Catalysed by ribose 5-phosphate isomerase A: RPIA (118686608).

[Further reactions]
D-Fructose 6-phosphate => D-Fructose 1,6-bisphosphate. ATP + D-Fructose 6-phosphate <=> ADP + D-Fructose 1,6-bisphosphate (R00756, EC 2.7.1.11). Catalysed by 6-phosphofructokinase 1: PFKL (118690075), PFKM (118697331), PFKP (118701810).
D-Fructose 1,6-bisphosphate <=> D-Glyceraldehyde 3-phosphate. D-Fructose 1,6-bisphosphate <=> Glycerone phosphate + D-Glyceraldehyde 3-phosphate (R01068, EC 4.1.2.13). Catalysed by fructose-bisphosphate aldolase, class I: ALDOC (118694128), ALDOB (118699381).
D-Ribose 5-phosphate <=> 5-Phospho-alpha-D-ribose 1-diphosphate. ATP + D-Ribose 5-phosphate <=> AMP + 5-Phospho-alpha-D-ribose 1-diphosphate (R01049, EC 2.7.6.1). Catalysed by ribose-phosphate pyrophosphokinase: PRPS2 (118686554), PRPS1 (118698671).
D-Gluconic acid => 6-Phospho-D-gluconate. ATP + D-Gluconic acid <=> ADP + 6-Phospho-D-gluconate (R01737, EC 2.7.1.12). Catalysed by gluconokinase: IDNK (118699691).
D-Glycerate => 2-Phospho-D-glycerate. D-Glycerate + ATP <=> 2-Phospho-D-glycerate + ADP (R08572, EC 2.7.1.165). Catalysed by glycerate 2-kinase: GLYCTK (118691561).
D-Ribose <=> D-Ribose 5-phosphate. ATP + D-Ribose <=> ADP + D-Ribose 5-phosphate (R01051, EC 2.7.1.15). Catalysed by ribokinase: RBKS (118685418).
alpha-D-Ribose 1-phosphate <=> D-Ribose 5-phosphate (R01057, EC 5.4.2.2, 5.4.2.7). Catalysed by phosphoglucomutase: PGM1 (118689499); phosphoglucomutase / phosphopentomutase: PGM2 (118686313).
2-Deoxy-D-ribose 1-phosphate <=> 2-Deoxy-D-ribose 5-phosphate (R02749, EC 5.4.2.7). Catalysed by phosphoglucomutase / phosphopentomutase: PGM2.
Deoxyribose <=> 2-Deoxy-D-ribose 5-phosphate. 2-Deoxy-D-ribose 5-phosphate + ADP <=> Deoxyribose + ATP (R02750, EC 2.7.1.15). Catalysed by ribokinase: RBKS.

[Modules complete in this genome]
PRPP biosynthesis, ribose-5P => PRPP (M00005)
Pentose phosphate pathway, oxidative phase, glucose-6P => ribulose-5P (M00006)
Pentose phosphate pathway, non-oxidative phase, fructose-6P => ribose-5P (M00007)
